Xylene degradation - Staphylococcus condimenti
KEGG pathway scv00622
Organism: Staphylococcus condimenti (Prokaryotes > Bacteria > Bacilli > Staphylococcus)
Genes are placed on KEGG's reference pathway by orthology. The organism may not use every step.
Class: Metabolism > Xenobiotics biodegradation and metabolism

[Reactions]
* 2-Hydroxy-2,4-pentadienoate => 4-Hydroxy-2-oxopentanoate. 2-Hydroxy-2,4-pentadienoate + H2O <=> 4-Hydroxy-2-oxopentanoate (R02601, EC 4.2.1.80). Catalysed by 2-keto-4-pentenoate hydratase: A4G25_07575.
* 4-Methylcatechol => 2-Hydroxy-5-methyl-cis,cis-muconic semialdehyde. 4-Methylcatechol + Oxygen <=> 2-Hydroxy-5-methyl-cis,cis-muconic semialdehyde (R05295, EC 1.13.11.2). Catalysed by catechol 2,3-dioxygenase: A4G25_03360.
* 2-Hydroxy-5-methyl-cis,cis-muconate <=> 2-Oxo-5-methyl-cis-muconate (R05389, EC 5.3.2.6). Catalysed by 4-oxalocrotonate tautomerase: A4G25_02435.
* 2,3-Dihydroxytoluene => 2-Hydroxy-6-keto-2,4-heptadienoate. 2,3-Dihydroxytoluene + Oxygen <=> 2-Hydroxy-6-keto-2,4-heptadienoate (R04089, EC 1.13.11.2). Catalysed by catechol 2,3-dioxygenase: A4G25_03360.
